A KEGG organism pathway
Organism: Planococcus halotolerans (Prokaryotes > Bacteria > Bacilli > Planococcus)
The steps and any description are KEGG's general ones. This genome's genes are matched to them by orthology.
Only part of this genome's gene assignments is listed here.

Reactions:
* 3-Hydroxy-3-(4-methylpent-3-en-1-yl)glutaryl-CoA => 7-Methyl-3-oxo-6-octenoyl-CoA. 3-Hydroxy-3-(4-methylpent-3-en-1-yl)glutaryl-CoA <=> 7-Methyl-3-oxo-6-octenoyl-CoA + Acetate (R08090, EC 4.1.3.4). Catalysed by hydroxymethylglutaryl-CoA lyase: DNR44_010870.
* 7-Methyl-3-oxo-6-octenoyl-CoA => 5-Methylhex-4-enoyl-CoA. 7-Methyl-3-oxo-6-octenoyl-CoA + CoA <=> 5-Methylhex-4-enoyl-CoA + Acetyl-CoA (R08091, EC 2.3.1.16). Catalysed by acetyl-CoA acyltransferase: DNR44_001095, DNR44_014990.
* 3-Hydroxy-5-methylhex-4-enoyl-CoA => 5-Methyl-3-oxo-4-hexenoyl-CoA. 3-Hydroxy-5-methylhex-4-enoyl-CoA + NAD+ <=> 5-Methyl-3-oxo-4-hexenoyl-CoA + NADH + H+ (R08094, EC 1.1.1.35). Catalysed by 3-hydroxyacyl-CoA dehydrogenase: DNR44_016460.
* 5-Methyl-3-oxo-4-hexenoyl-CoA => 3-Methylcrotonyl-CoA. 5-Methyl-3-oxo-4-hexenoyl-CoA + CoA <=> 3-Methylcrotonyl-CoA + Acetyl-CoA (R08095, EC 2.3.1.16). Catalysed by acetyl-CoA acyltransferase: DNR44_001095, DNR44_014990.

Name of this pathway: Pinene, camphor and geraniol degradation - Planococcus halotolerans
KEGG pathway play00907
Class: Metabolism > Metabolism of terpenoids and polyketides
